# RNA processing > pre-mRNA splicing > spliceosome-associated non-snRNP MOS4-associated complex (MAC) > associated components > component SYF1/MAC9

Organism: Oryza sativa ssp. indica
Source: MapMan bin assignment (PLAZA 5.0)

Genes assigned to this bin (2):
- OsR498G0714848600.01
- OsR498G0611957800.01

Identifier: 16.2.5.2.5
Parent bin: RNA processing > pre-mRNA splicing > spliceosome-associated non-snRNP MOS4-associated complex (MAC) > associated components
